Regulon: Thhalv10027536m.g targets (part 1 of 2)
Species: Eutrema salsugineum
Database: PlantRegMap
Method: promoter motif matches that lie in conserved elements or pass the FunTFBS conservation filter

Targets with a functional binding site (FunTFBS) (540):
Thhalv10007073m.g, Thhalv10012945m.g, Thhalv10004333m.g, Thhalv10011061m.g, Thhalv10020355m.g, Thhalv10002514m.g, Thhalv10018005m.g, Thhalv10003753m.g, Thhalv10021414m.g, Thhalv10020092m.g, Thhalv10010906m.g, Thhalv10017014m.g, Thhalv10015483m.g, Thhalv10004003m.g, Thhalv10008938m.g, Thhalv10006504m.g, Thhalv10015037m.g, Thhalv10004340m.g, Thhalv10003847m.g, Thhalv10021940m.g, Thhalv10024335m.g, Thhalv10001087m.g, Thhalv10000956m.g, Thhalv10005900m.g, Thhalv10018990m.g,
Thhalv10015611m.g, Thhalv10013362m.g, Thhalv10005027m.g, Thhalv10022555m.g, Thhalv10024937m.g, Thhalv10021246m.g, Thhalv10019903m.g, Thhalv10024212m.g, Thhalv10022370m.g, Thhalv10024723m.g, Thhalv10014755m.g, Thhalv10011362m.g, Thhalv10006712m.g, Thhalv10024845m.g, Thhalv10021648m.g, Thhalv10004095m.g, Thhalv10010460m.g, Thhalv10020901m.g, Thhalv10021682m.g, Thhalv10026260m.g, Thhalv10024434m.g, Thhalv10008916m.g, Thhalv10024402m.g, Thhalv10029427m.g, Thhalv10017144m.g,
Thhalv10004427m.g, Thhalv10008288m.g, Thhalv10010773m.g, Thhalv10010228m.g, Thhalv10022749m.g, Thhalv10027503m.g, Thhalv10003864m.g, Thhalv10011531m.g, Thhalv10017364m.g, Thhalv10017628m.g, Thhalv10019869m.g, Thhalv10017225m.g, Thhalv10011372m.g, Thhalv10008141m.g, Thhalv10012502m.g, Thhalv10018711m.g, Thhalv10015731m.g, Thhalv10018635m.g, Thhalv10003252m.g, Thhalv10023739m.g, Thhalv10006114m.g, Thhalv10024637m.g, Thhalv10023493m.g, Thhalv10015291m.g, Thhalv10004429m.g,
Thhalv10001804m.g, Thhalv10000556m.g, Thhalv10008135m.g, Thhalv10013668m.g, Thhalv10011404m.g, Thhalv10008144m.g, Thhalv10022439m.g, Thhalv10010243m.g, Thhalv10005239m.g, Thhalv10000730m.g, Thhalv10025017m.g, Thhalv10021175m.g, Thhalv10005992m.g, Thhalv10004730m.g, Thhalv10018189m.g, Thhalv10000981m.g, Thhalv10012343m.g, Thhalv10000637m.g, Thhalv10014310m.g, Thhalv10011254m.g, Thhalv10027581m.g, Thhalv10014031m.g, Thhalv10027425m.g, Thhalv10013537m.g, Thhalv10001971m.g,
Thhalv10013112m.g, Thhalv10013283m.g, Thhalv10017983m.g, Thhalv10018796m.g, Thhalv10018699m.g, Thhalv10024519m.g, Thhalv10025116m.g, Thhalv10023768m.g, Thhalv10025247m.g, Thhalv10000943m.g, Thhalv10012677m.g, Thhalv10020562m.g, Thhalv10014833m.g, Thhalv10024634m.g, Thhalv10003866m.g, Thhalv10005286m.g, Thhalv10027504m.g, Thhalv10026627m.g, Thhalv10011170m.g, Thhalv10017475m.g, Thhalv10020137m.g, Thhalv10025562m.g, Thhalv10021033m.g, Thhalv10017499m.g, Thhalv10019419m.g,
Thhalv10015461m.g, Thhalv10020073m.g, Thhalv10008417m.g, Thhalv10029072m.g, Thhalv10023405m.g, Thhalv10028573m.g, Thhalv10009290m.g, Thhalv10008625m.g, Thhalv10028170m.g, Thhalv10025276m.g, Thhalv10018098m.g, Thhalv10006956m.g, Thhalv10005054m.g, Thhalv10027118m.g, Thhalv10015891m.g, Thhalv10016049m.g, Thhalv10006638m.g, Thhalv10008875m.g, Thhalv10025845m.g, Thhalv10009835m.g, Thhalv10013888m.g, Thhalv10013842m.g, Thhalv10021323m.g, Thhalv10008226m.g, Thhalv10019904m.g,
Thhalv10010446m.g, Thhalv10007982m.g, Thhalv10012809m.g, Thhalv10011439m.g, Thhalv10020112m.g, Thhalv10008232m.g, Thhalv10023083m.g, Thhalv10017562m.g, Thhalv10002067m.g, Thhalv10016908m.g, Thhalv10011752m.g, Thhalv10024726m.g, Thhalv10005610m.g, Thhalv10023521m.g, Thhalv10026911m.g, Thhalv10002411m.g, Thhalv10018561m.g, Thhalv10002235m.g, Thhalv10000754m.g, Thhalv10021250m.g, Thhalv10008754m.g, Thhalv10021373m.g, Thhalv10011639m.g, Thhalv10007372m.g, Thhalv10018722m.g,
Thhalv10019879m.g, Thhalv10012609m.g, Thhalv10011143m.g, Thhalv10020894m.g, Thhalv10021359m.g, Thhalv10027239m.g, Thhalv10017305m.g, Thhalv10026630m.g, Thhalv10004636m.g, Thhalv10001791m.g, Thhalv10016090m.g, Thhalv10020276m.g, Thhalv10017290m.g, Thhalv10015376m.g, Thhalv10007360m.g, Thhalv10016073m.g, Thhalv10020559m.g, Thhalv10011294m.g, Thhalv10000064m.g, Thhalv10022575m.g, Thhalv10021266m.g, Thhalv10012416m.g, Thhalv10016172m.g, Thhalv10017988m.g, Thhalv10012194m.g,
Thhalv10027016m.g, Thhalv10000314m.g, Thhalv10027262m.g, Thhalv10028148m.g, Thhalv10021887m.g, Thhalv10024394m.g, Thhalv10018527m.g, Thhalv10012033m.g, Thhalv10026366m.g, Thhalv10002832m.g, Thhalv10013183m.g, Thhalv10009638m.g, Thhalv10028897m.g, Thhalv10005492m.g, Thhalv10008262m.g, Thhalv10024398m.g, Thhalv10001208m.g, Thhalv10014607m.g, Thhalv10003815m.g, Thhalv10011277m.g, Thhalv10003627m.g, Thhalv10004987m.g, Thhalv10010060m.g, Thhalv10000739m.g, Thhalv10026461m.g,
Thhalv10008859m.g, Thhalv10014501m.g, Thhalv10009520m.g, Thhalv10013393m.g, Thhalv10011900m.g, Thhalv10007707m.g, Thhalv10005777m.g, Thhalv10021931m.g, Thhalv10005825m.g, Thhalv10004024m.g, Thhalv10002434m.g, Thhalv10005853m.g, Thhalv10008150m.g, Thhalv10028984m.g, Thhalv10022201m.g, Thhalv10005455m.g, Thhalv10014227m.g, Thhalv10007193m.g, Thhalv10025847m.g, Thhalv10025966m.g, Thhalv10022316m.g, Thhalv10001359m.g, Thhalv10012517m.g, Thhalv10002010m.g, Thhalv10017191m.g,
Thhalv10018536m.g, Thhalv10025165m.g, Thhalv10012866m.g, Thhalv10016804m.g, Thhalv10004200m.g, Thhalv10002685m.g, Thhalv10024246m.g, Thhalv10024585m.g, Thhalv10000050m.g, Thhalv10011323m.g, Thhalv10017233m.g, Thhalv10004491m.g, Thhalv10016185m.g, Thhalv10010196m.g, Thhalv10014080m.g, Thhalv10027965m.g, Thhalv10010982m.g, Thhalv10024413m.g, Thhalv10027062m.g, Thhalv10024591m.g, Thhalv10024490m.g, Thhalv10023617m.g, Thhalv10002446m.g, Thhalv10022776m.g, Thhalv10015812m.g,
Thhalv10006007m.g, Thhalv10004230m.g, Thhalv10021544m.g, Thhalv10021804m.g, Thhalv10020220m.g, Thhalv10007826m.g, Thhalv10022464m.g, Thhalv10024359m.g, Thhalv10007709m.g, Thhalv10021543m.g, Thhalv10008923m.g, Thhalv10026677m.g, Thhalv10006434m.g, Thhalv10003629m.g, Thhalv10001838m.g, Thhalv10021004m.g, Thhalv10017025m.g, Thhalv10015320m.g, Thhalv10027899m.g, Thhalv10019531m.g, Thhalv10000318m.g, Thhalv10004727m.g, Thhalv10017484m.g, Thhalv10006095m.g, Thhalv10004830m.g,
Thhalv10004496m.g, Thhalv10026034m.g, Thhalv10027422m.g, Thhalv10019988m.g, Thhalv10015199m.g, Thhalv10012942m.g, Thhalv10010630m.g, Thhalv10006440m.g, Thhalv10002675m.g, Thhalv10001488m.g, Thhalv10016100m.g, Thhalv10006327m.g, Thhalv10025364m.g, Thhalv10013119m.g, Thhalv10018519m.g, Thhalv10020390m.g, Thhalv10009772m.g, Thhalv10027216m.g, Thhalv10019631m.g, Thhalv10006552m.g, Thhalv10013018m.g, Thhalv10026197m.g, Thhalv10012251m.g, Thhalv10020885m.g, Thhalv10015550m.g,
Thhalv10021529m.g, Thhalv10013124m.g, Thhalv10018062m.g, Thhalv10003647m.g, Thhalv10024189m.g, Thhalv10009331m.g, Thhalv10008707m.g, Thhalv10008779m.g, Thhalv10022652m.g, Thhalv10029081m.g, Thhalv10004631m.g, Thhalv10020102m.g, Thhalv10006190m.g, Thhalv10017993m.g, Thhalv10018757m.g, Thhalv10008108m.g, Thhalv10018057m.g, Thhalv10018229m.g, Thhalv10006406m.g, Thhalv10017574m.g, Thhalv10002577m.g, Thhalv10010930m.g, Thhalv10019411m.g, Thhalv10017546m.g, Thhalv10014152m.g,
Thhalv10029033m.g, Thhalv10021118m.g, Thhalv10001731m.g, Thhalv10016307m.g, Thhalv10016057m.g, Thhalv10009063m.g, Thhalv10009773m.g, Thhalv10007608m.g, Thhalv10021516m.g, Thhalv10017137m.g, Thhalv10025230m.g, Thhalv10005426m.g, Thhalv10009634m.g, Thhalv10014898m.g, Thhalv10013569m.g, Thhalv10019151m.g, Thhalv10009966m.g, Thhalv10020503m.g, Thhalv10007257m.g, Thhalv10006738m.g, Thhalv10022704m.g, Thhalv10020429m.g, Thhalv10021419m.g, Thhalv10028740m.g, Thhalv10019863m.g,
Thhalv10003728m.g, Thhalv10026811m.g, Thhalv10019025m.g, Thhalv10028522m.g, Thhalv10021920m.g, Thhalv10025075m.g, Thhalv10001849m.g, Thhalv10019824m.g, Thhalv10021215m.g, Thhalv10015506m.g, Thhalv10024340m.g, Thhalv10027995m.g, Thhalv10016087m.g, Thhalv10027034m.g, Thhalv10013133m.g, Thhalv10003673m.g, Thhalv10022820m.g, Thhalv10010225m.g, Thhalv10007200m.g, Thhalv10022058m.g, Thhalv10009114m.g, Thhalv10022999m.g, Thhalv10018467m.g, Thhalv10019786m.g, Thhalv10000167m.g,
Thhalv10024297m.g, Thhalv10026573m.g, Thhalv10007003m.g, Thhalv10015577m.g, Thhalv10011301m.g, Thhalv10007745m.g, Thhalv10018483m.g, Thhalv10004409m.g, Thhalv10016264m.g, Thhalv10009604m.g, Thhalv10005606m.g, Thhalv10013776m.g, Thhalv10016966m.g, Thhalv10000969m.g, Thhalv10028857m.g, Thhalv10019277m.g, Thhalv10004765m.g, Thhalv10008888m.g, Thhalv10009596m.g, Thhalv10005191m.g, Thhalv10007952m.g, Thhalv10000998m.g, Thhalv10028369m.g, Thhalv10020198m.g, Thhalv10000573m.g,
Thhalv10008273m.g, Thhalv10026462m.g, Thhalv10024552m.g, Thhalv10026817m.g, Thhalv10003749m.g, Thhalv10001028m.g, Thhalv10001319m.g, Thhalv10022038m.g, Thhalv10028349m.g, Thhalv10001895m.g, Thhalv10011086m.g, Thhalv10024900m.g, Thhalv10006951m.g, Thhalv10019201m.g, Thhalv10027586m.g, Thhalv10026100m.g, Thhalv10017763m.g, Thhalv10019806m.g, Thhalv10009040m.g, Thhalv10018569m.g, Thhalv10020169m.g, Thhalv10019197m.g, Thhalv10011480m.g, Thhalv10018389m.g, Thhalv10013289m.g,
Thhalv10001421m.g, Thhalv10010015m.g, Thhalv10006765m.g, Thhalv10028301m.g, Thhalv10028417m.g, Thhalv10008642m.g, Thhalv10019620m.g, Thhalv10005192m.g, Thhalv10017249m.g, Thhalv10013334m.g, Thhalv10018512m.g, Thhalv10006716m.g, Thhalv10027549m.g, Thhalv10025644m.g, Thhalv10021259m.g, Thhalv10028823m.g, Thhalv10018021m.g, Thhalv10019987m.g, Thhalv10023633m.g, Thhalv10024768m.g, Thhalv10004509m.g, Thhalv10020860m.g, Thhalv10016859m.g, Thhalv10021884m.g, Thhalv10020154m.g,
Thhalv10015909m.g, Thhalv10005976m.g, Thhalv10016863m.g, Thhalv10003817m.g, Thhalv10004545m.g, Thhalv10023081m.g, Thhalv10028185m.g, Thhalv10020467m.g, Thhalv10011156m.g, Thhalv10001393m.g, Thhalv10020051m.g, Thhalv10002135m.g, Thhalv10024708m.g, Thhalv10003355m.g, Thhalv10002843m.g, Thhalv10004981m.g, Thhalv10004991m.g, Thhalv10021124m.g, Thhalv10013050m.g, Thhalv10018096m.g, Thhalv10003601m.g, Thhalv10010065m.g, Thhalv10026342m.g, Thhalv10026572m.g, Thhalv10009838m.g,
Thhalv10002440m.g, Thhalv10017059m.g, Thhalv10006006m.g, Thhalv10025796m.g, Thhalv10013819m.g, Thhalv10026036m.g, Thhalv10026095m.g, Thhalv10013798m.g, Thhalv10029067m.g, Thhalv10020408m.g, Thhalv10017935m.g, Thhalv10024457m.g, Thhalv10004946m.g, Thhalv10022647m.g, Thhalv10012649m.g, Thhalv10009847m.g, Thhalv10013196m.g, Thhalv10025588m.g, Thhalv10005461m.g, Thhalv10028744m.g, Thhalv10011512m.g, Thhalv10012768m.g, Thhalv10006173m.g, Thhalv10020224m.g, Thhalv10015040m.g,
Thhalv10016348m.g, Thhalv10007546m.g, Thhalv10022092m.g, Thhalv10019862m.g, Thhalv10012806m.g, Thhalv10016143m.g, Thhalv10022645m.g, Thhalv10003700m.g, Thhalv10004401m.g, Thhalv10005464m.g, Thhalv10011551m.g, Thhalv10021050m.g, Thhalv10019230m.g, Thhalv10001357m.g, Thhalv10016494m.g

Targets with a motif in a conserved element (1266):
Thhalv10000030m.g, Thhalv10000051m.g, Thhalv10000052m.g, Thhalv10000058m.g, Thhalv10000065m.g, Thhalv10000112m.g, Thhalv10000120m.g, Thhalv10000137m.g, Thhalv10000163m.g, Thhalv10000194m.g, Thhalv10000204m.g, Thhalv10000221m.g, Thhalv10000230m.g, Thhalv10000260m.g, Thhalv10000270m.g, Thhalv10000276m.g, Thhalv10000297m.g, Thhalv10000326m.g, Thhalv10000365m.g, Thhalv10000391m.g, Thhalv10000407m.g, Thhalv10000409m.g, Thhalv10000443m.g, Thhalv10000456m.g, Thhalv10000464m.g,
Thhalv10000570m.g, Thhalv10000578m.g, Thhalv10000627m.g, Thhalv10000696m.g, Thhalv10000725m.g, Thhalv10000726m.g, Thhalv10000731m.g, Thhalv10000803m.g, Thhalv10000838m.g, Thhalv10000852m.g, Thhalv10000870m.g, Thhalv10000885m.g, Thhalv10000886m.g, Thhalv10000909m.g, Thhalv10001040m.g, Thhalv10001106m.g, Thhalv10001131m.g, Thhalv10001175m.g, Thhalv10001225m.g, Thhalv10001277m.g, Thhalv10001293m.g, Thhalv10001294m.g, Thhalv10001303m.g, Thhalv10001314m.g, Thhalv10001380m.g,
Thhalv10001415m.g, Thhalv10001435m.g, Thhalv10001438m.g, Thhalv10001455m.g, Thhalv10001456m.g, Thhalv10001457m.g, Thhalv10001463m.g, Thhalv10001495m.g, Thhalv10001498m.g, Thhalv10001514m.g, Thhalv10001527m.g, Thhalv10001534m.g, Thhalv10001541m.g, Thhalv10001544m.g, Thhalv10001559m.g, Thhalv10001611m.g, Thhalv10001642m.g, Thhalv10001714m.g, Thhalv10001716m.g, Thhalv10001730m.g, Thhalv10001733m.g, Thhalv10001749m.g, Thhalv10001750m.g, Thhalv10001759m.g, Thhalv10001773m.g,
Thhalv10001774m.g, Thhalv10001778m.g, Thhalv10001802m.g, Thhalv10001807m.g, Thhalv10001912m.g, Thhalv10001927m.g, Thhalv10001936m.g, Thhalv10002008m.g, Thhalv10002026m.g, Thhalv10002053m.g, Thhalv10002095m.g, Thhalv10002120m.g, Thhalv10002121m.g, Thhalv10002159m.g, Thhalv10002328m.g, Thhalv10002374m.g, Thhalv10002400m.g, Thhalv10002403m.g, Thhalv10002433m.g, Thhalv10002454m.g, Thhalv10002455m.g, Thhalv10002469m.g, Thhalv10002490m.g, Thhalv10002492m.g, Thhalv10002520m.g,
Thhalv10002541m.g, Thhalv10002543m.g, Thhalv10002555m.g, Thhalv10002573m.g, Thhalv10002595m.g, Thhalv10002616m.g, Thhalv10002635m.g, Thhalv10002672m.g, Thhalv10002680m.g, Thhalv10002683m.g, Thhalv10002719m.g, Thhalv10002727m.g, Thhalv10002777m.g, Thhalv10002904m.g, Thhalv10002944m.g, Thhalv10003016m.g, Thhalv10003154m.g, Thhalv10003181m.g, Thhalv10003259m.g, Thhalv10003294m.g, Thhalv10003310m.g, Thhalv10003430m.g, Thhalv10003506m.g, Thhalv10003518m.g, Thhalv10003527m.g,
Thhalv10003595m.g, Thhalv10003618m.g, Thhalv10003706m.g, Thhalv10003711m.g, Thhalv10003765m.g, Thhalv10003773m.g, Thhalv10003779m.g, Thhalv10003780m.g, Thhalv10003790m.g, Thhalv10003793m.g, Thhalv10003796m.g, Thhalv10003807m.g, Thhalv10003843m.g, Thhalv10003852m.g, Thhalv10003869m.g, Thhalv10003891m.g, Thhalv10003905m.g, Thhalv10003926m.g, Thhalv10003943m.g, Thhalv10003958m.g, Thhalv10003965m.g, Thhalv10003967m.g, Thhalv10003995m.g, Thhalv10004006m.g, Thhalv10004012m.g,
Thhalv10004053m.g, Thhalv10004076m.g, Thhalv10004120m.g, Thhalv10004130m.g, Thhalv10004137m.g, Thhalv10004144m.g, Thhalv10004147m.g, Thhalv10004188m.g, Thhalv10004197m.g, Thhalv10004205m.g, Thhalv10004211m.g, Thhalv10004213m.g, Thhalv10004217m.g, Thhalv10004260m.g, Thhalv10004269m.g, Thhalv10004273m.g, Thhalv10004282m.g, Thhalv10004293m.g, Thhalv10004346m.g, Thhalv10004358m.g, Thhalv10004404m.g, Thhalv10004442m.g, Thhalv10004469m.g, Thhalv10004486m.g, Thhalv10004522m.g,
Thhalv10004534m.g, Thhalv10004575m.g, Thhalv10004582m.g, Thhalv10004604m.g, Thhalv10004640m.g, Thhalv10004663m.g, Thhalv10004678m.g, Thhalv10004693m.g, Thhalv10004703m.g, Thhalv10004709m.g, Thhalv10004723m.g, Thhalv10004757m.g, Thhalv10004793m.g, Thhalv10004797m.g, Thhalv10004811m.g, Thhalv10004831m.g, Thhalv10004844m.g, Thhalv10004850m.g, Thhalv10004851m.g, Thhalv10004852m.g, Thhalv10004913m.g, Thhalv10004930m.g, Thhalv10004944m.g, Thhalv10004956m.g, Thhalv10004975m.g,
Thhalv10004993m.g, Thhalv10004994m.g, Thhalv10005016m.g, Thhalv10005042m.g, Thhalv10005081m.g, Thhalv10005114m.g, Thhalv10005184m.g, Thhalv10005186m.g, Thhalv10005217m.g, Thhalv10005256m.g, Thhalv10005258m.g, Thhalv10005272m.g, Thhalv10005277m.g, Thhalv10005280m.g, Thhalv10005309m.g, Thhalv10005320m.g, Thhalv10005325m.g, Thhalv10005331m.g, Thhalv10005344m.g, Thhalv10005349m.g, Thhalv10005356m.g, Thhalv10005365m.g, Thhalv10005369m.g, Thhalv10005376m.g, Thhalv10005448m.g,
Thhalv10005476m.g, Thhalv10005478m.g, Thhalv10005495m.g, Thhalv10005590m.g, Thhalv10005694m.g, Thhalv10005715m.g, Thhalv10005726m.g, Thhalv10005762m.g, Thhalv10005794m.g, Thhalv10005800m.g, Thhalv10005821m.g, Thhalv10005828m.g, Thhalv10005831m.g, Thhalv10005880m.g, Thhalv10005923m.g, Thhalv10005955m.g, Thhalv10005963m.g, Thhalv10005971m.g, Thhalv10005998m.g, Thhalv10006009m.g, Thhalv10006048m.g, Thhalv10006052m.g, Thhalv10006060m.g, Thhalv10006080m.g, Thhalv10006083m.g,
Thhalv10006098m.g, Thhalv10006115m.g, Thhalv10006150m.g, Thhalv10006151m.g, Thhalv10006160m.g, Thhalv10006183m.g, Thhalv10006188m.g, Thhalv10006204m.g, Thhalv10006211m.g, Thhalv10006216m.g, Thhalv10006276m.g, Thhalv10006304m.g, Thhalv10006348m.g, Thhalv10006361m.g, Thhalv10006375m.g, Thhalv10006389m.g, Thhalv10006410m.g, Thhalv10006450m.g, Thhalv10006473m.g, Thhalv10006482m.g, Thhalv10006495m.g, Thhalv10006496m.g, Thhalv10006502m.g, Thhalv10006529m.g, Thhalv10006535m.g,
Thhalv10006570m.g, Thhalv10006579m.g, Thhalv10006601m.g, Thhalv10006612m.g, Thhalv10006639m.g, Thhalv10006642m.g, Thhalv10006645m.g, Thhalv10006667m.g, Thhalv10006677m.g, Thhalv10006685m.g, Thhalv10006692m.g, Thhalv10006730m.g, Thhalv10006736m.g, Thhalv10006737m.g, Thhalv10006747m.g, Thhalv10006753m.g, Thhalv10006816m.g, Thhalv10006864m.g, Thhalv10006867m.g, Thhalv10006944m.g, Thhalv10006946m.g, Thhalv10006947m.g, Thhalv10006958m.g, Thhalv10006987m.g, Thhalv10007006m.g,
Thhalv10007031m.g, Thhalv10007076m.g, Thhalv10007083m.g, Thhalv10007127m.g, Thhalv10007136m.g, Thhalv10007149m.g, Thhalv10007160m.g, Thhalv10007188m.g, Thhalv10007219m.g, Thhalv10007232m.g, Thhalv10007273m.g, Thhalv10007294m.g, Thhalv10007296m.g, Thhalv10007328m.g, Thhalv10007383m.g, Thhalv10007389m.g, Thhalv10007442m.g, Thhalv10007475m.g, Thhalv10007491m.g, Thhalv10007494m.g, Thhalv10007504m.g, Thhalv10007517m.g, Thhalv10007532m.g, Thhalv10007540m.g, Thhalv10007545m.g,
Thhalv10007573m.g, Thhalv10007576m.g, Thhalv10007582m.g, Thhalv10007614m.g, Thhalv10007637m.g, Thhalv10007654m.g, Thhalv10007716m.g, Thhalv10007725m.g, Thhalv10007732m.g, Thhalv10007792m.g, Thhalv10007812m.g, Thhalv10007818m.g, Thhalv10007831m.g, Thhalv10007876m.g, Thhalv10007923m.g, Thhalv10007930m.g, Thhalv10007968m.g, Thhalv10008053m.g, Thhalv10008121m.g, Thhalv10008133m.g, Thhalv10008134m.g, Thhalv10008192m.g, Thhalv10008194m.g, Thhalv10008200m.g, Thhalv10008201m.g,
Thhalv10008278m.g, Thhalv10008280m.g, Thhalv10008298m.g, Thhalv10008323m.g, Thhalv10008373m.g, Thhalv10008437m.g, Thhalv10008448m.g, Thhalv10008467m.g, Thhalv10008472m.g, Thhalv10008478m.g, Thhalv10008484m.g, Thhalv10008490m.g, Thhalv10008513m.g, Thhalv10008537m.g, Thhalv10008542m.g, Thhalv10008558m.g, Thhalv10008579m.g, Thhalv10008595m.g, Thhalv10008598m.g, Thhalv10008650m.g, Thhalv10008658m.g, Thhalv10008660m.g, Thhalv10008668m.g, Thhalv10008690m.g, Thhalv10008738m.g
